# Nucleotide excision repair - Streptococcus iners
KEGG pathway sins03420
Organism: Streptococcus iners (Prokaryotes > Bacteria > Bacilli > Streptococcus)
Genes are placed on KEGG's reference pathway by orthology. The organism may not use every step.
Only part of this genome's gene assignments is listed here.
Class: Genetic Information Processing > Replication and repair

Genes:
ligA (PW252_07670): DNA ligase (NAD+) [K01972; EC 6.5.1.2]
polA (PW252_03855): DNA polymerase I [K02335; EC 2.7.7.7]
pcrA (PW252_04740): ATP-dependent DNA helicase UvrD/PcrA/SRS2 [K03657; EC 5.6.2.4]
uvrA (PW252_09390): excinuclease ABC subunit A [K03701]
uvrB (PW252_04790): excinuclease ABC subunit B [K03702]
uvrC (PW252_06370): excinuclease ABC subunit C [K03703]
mfd (PW252_00035): transcription-repair coupling factor (superfamily II helicase) [K03723; EC 5.6.2.4]
